Pathway: Chloroalkane and chloroalkene degradation - Serratia sp. AS12
KEGG pathway srs00625
Organism: Serratia sp. AS12 (Prokaryotes > Bacteria > Enterobacteria > Serratia)
The steps and any description are KEGG's general ones. This genome's genes are matched to them by orthology.
Class: Metabolism > Xenobiotics biodegradation and metabolism

Reactions:
  trans-3-Chloro-2-propene-1-ol => trans-3-Chloroallyl aldehyde. trans-3-Chloro-2-propene-1-ol + NAD+ <=> trans-3-Chloroallyl aldehyde + NADH + H+ (R05233, EC 1.1.1.1). Catalysed by S-(hydroxymethyl)glutathione dehydrogenase / alcohol dehydrogenase: SerAS12_1526; acetaldehyde dehydrogenase / alcohol dehydrogenase: SerAS12_2735; alcohol dehydrogenase, propanol-preferring: SerAS12_2383.
  cis-3-Chloro-2-propene-1-ol => cis-3-Chloroallyl aldehyde. cis-3-Chloro-2-propene-1-ol + NAD+ <=> cis-3-Chloroallyl aldehyde + NADH + H+ (R05234, EC 1.1.1.1). Catalysed by S-(hydroxymethyl)glutathione dehydrogenase / alcohol dehydrogenase: SerAS12_1526; acetaldehyde dehydrogenase / alcohol dehydrogenase: SerAS12_2735; alcohol dehydrogenase, propanol-preferring: SerAS12_2383.
